L-methionine biosynthesis via de novo pathway in Tsukamurella pulmonis

Class: Amino-acid biosynthesis. Proteins placed by automatic annotation (unreviewed entries).

Sub-pathway: L-homocysteine from O-succinyl-L-homoserine
Step 1 of 1. Genes: metZ (SAMN04489765_4266, A0A1H1HJC0)
  O-succinyl-L-homoserine + hydrogen sulfide = L-homocysteine + succinate [RHEA:27826]

Sub-pathway: L-homoserine from L-aspartate
Step 1 of 3: aspartate kinase (EC 2.7.2.4). Genes: SAMN04489765_0568 (A0A1H1B6W1)
  L-aspartate + ATP = 4-phospho-L-aspartate + ADP [RHEA:23776]
Step 2 of 3: aspartate-semialdehyde dehydrogenase (EC 1.2.1.11). Genes: asd (SAMN04489765_0569, A0A1H1B729)
  L-aspartate 4-semialdehyde + phosphate + NADP(+) = 4-phospho-L-aspartate + NADPH + H(+) [RHEA:24284]
Step 3 of 3: homoserine dehydrogenase (EC 1.1.1.3). Genes: SAMN04489765_1528 (A0A1H1D3J4)
  L-homoserine + NAD(+) = L-aspartate 4-semialdehyde + NADH + H(+) [RHEA:15757]
  L-homoserine + NADP(+) = L-aspartate 4-semialdehyde + NADPH + H(+) [RHEA:15761]

Sub-pathway: L-methionine from L-homocysteine (MetH route)
Step 1 of 1: methionine synthase (EC 2.1.1.13). Genes: SAMN04489765_2420 (A0A1H1EYK0)
  (6S)-5-methyl-5,6,7,8-tetrahydrofolate + L-homocysteine = (6S)-5,6,7,8-tetrahydrofolate + L-methionine [RHEA:11172]

Sub-pathway: O-acetyl-L-homoserine from L-homoserine
Step 1 of 1: homoserine O-acetyltransferase (EC 2.3.1.31). Genes: metAA (SAMN04489765_3354, A0A1H1GIF0), metXA (SAMN04489765_3673, A0A1H1GYQ1)
  L-homoserine + acetyl-CoA = O-acetyl-L-homoserine + CoA [RHEA:13701]
